A KEGG organism pathway
Organism: Elusimicrobium minutum (Prokaryotes > Bacteria > Elusimicrobiota > Elusimicrobium)
The steps and any description are KEGG's general ones. This genome's genes are matched to them by orthology.

Reactions:
1-Hydroxymethylnaphthalene => 1-Naphthaldehyde. 1-Hydroxymethylnaphthalene + NAD+ <=> 1-Naphthaldehyde + NADH + H+ (R06917, EC 1.1.1.1). Catalysed by acetaldehyde dehydrogenase / alcohol dehydrogenase: Emin_0755, Emin_0772.
(2-Naphthyl)methanol => 2-Naphthaldehyde. (2-Naphthyl)methanol + NAD+ <=> 2-Naphthaldehyde + NADH + H+ (R06927, EC 1.1.1.1). Catalysed by acetaldehyde dehydrogenase / alcohol dehydrogenase: Emin_0755, Emin_0772.

Name of this pathway: Naphthalene degradation - Elusimicrobium minutum
KEGG pathway emi00626
Class: Metabolism > Xenobiotics biodegradation and metabolism
